A KEGG organism pathway
Organism: Agromyces larvae (Prokaryotes > Bacteria > Actinomycetota > Agromyces)
Genes are placed on KEGG's reference pathway by orthology. The organism may not use every step.

[Reactions]
1D-myo-Inositol 3-phosphate => myo-Inositol. 1D-myo-Inositol 3-phosphate + H2O <=> myo-Inositol + Orthophosphate (R01187, EC 3.1.3.25). Catalysed by myo-inositol-1(or 4)-monophosphatase: MTO99_16865.
1-Phosphatidyl-D-myo-inositol => Inositol 1-phosphate. 1-Phosphatidyl-D-myo-inositol + H2O <=> Inositol 1-phosphate + 1,2-Diacyl-sn-glycerol (R03332, EC 3.1.4.3). Catalysed by phospholipase C: MTO99_06105.
Inositol 1-phosphate => myo-Inositol. Inositol 1-phosphate + H2O <=> myo-Inositol + Orthophosphate (R01185, EC 3.1.3.25). Catalysed by myo-inositol-1(or 4)-monophosphatase: MTO99_16865.
2,4,6/3,5-Pentahydroxycyclohexanone <=> 3D-3,5/4-Trihydroxycyclohexane-1,2-dione. 2,4,6/3,5-Pentahydroxycyclohexanone <=> 3D-3,5/4-Trihydroxycyclohexane-1,2-dione + H2O (R02782, EC 4.2.1.44). Catalysed by inosose dehydratase: MTO99_15220.
3D-3,5/4-Trihydroxycyclohexane-1,2-dione => 5-Deoxy-D-glucuronate. 3D-3,5/4-Trihydroxycyclohexane-1,2-dione + H2O <=> 5-Deoxy-D-glucuronate (R08603, EC 3.7.1.22). Catalysed by 3D-(3,5/4)-trihydroxycyclohexane-1,2-dione acylhydrolase (decyclizing): iolD (MTO99_15270).
2-Deoxy-5-keto-D-gluconic acid => 2-Deoxy-5-keto-D-gluconic acid 6-phosphate. 2-Deoxy-5-keto-D-gluconic acid + ATP <=> 2-Deoxy-5-keto-D-gluconic acid 6-phosphate + ADP (R05661, EC 2.7.1.92). Catalysed by 5-dehydro-2-deoxygluconokinase: iolC (MTO99_15285).
3-Oxopropanoate => Acetyl-CoA. 3-Oxopropanoate + CoA + NAD+ <=> Acetyl-CoA + CO2 + NADH + H+ (R00705, EC 1.2.1.18, 1.2.1.27). Catalysed by malonate-semialdehyde dehydrogenase (acetylating) / methylmalonate-semialdehyde dehydrogenase: MTO99_13225.
3-Oxopropanoate => Acetyl-CoA. 3-Oxopropanoate + CoA + NADP+ <=> Acetyl-CoA + CO2 + NADPH + H+ (R00706, EC 1.2.1.18). Catalysed by malonate-semialdehyde dehydrogenase (acetylating) / methylmalonate-semialdehyde dehydrogenase: MTO99_13225.
Glycerone phosphate => D-Glyceraldehyde 3-phosphate. D-Glyceraldehyde 3-phosphate <=> Glycerone phosphate (R01015, EC 5.3.1.1). Catalysed by triosephosphate isomerase (TIM): tpiA (MTO99_05205).
myo-Inositol 4-phosphate => myo-Inositol. myo-Inositol 4-phosphate + H2O <=> myo-Inositol + Orthophosphate (R01186, EC 3.1.3.25). Catalysed by myo-inositol-1(or 4)-monophosphatase: MTO99_16865.

This pathway is Inositol phosphate metabolism - Agromyces larvae.
KEGG pathway alav00562
Class: Metabolism > Carbohydrate metabolism
